A KEGG organism pathway
Organism: Staphylococcus haemolyticus JCSC1435 (Prokaryotes > Bacteria > Bacilli > Staphylococcus)
The steps and any description are KEGG's general ones. This genome's genes are matched to them by orthology.

Reactions:
Chloroacetaldehyde => Chloroacetic acid. Chloroacetaldehyde + NAD+ + H2O <=> Chloroacetic acid + NADH + H+ (R05286, EC 1.2.1.3). Catalysed by aldehyde dehydrogenase (NAD+): unnamed protein product (SH0913), aldA (SH0547).
trans-3-Chloro-2-propene-1-ol => trans-3-Chloroallyl aldehyde. trans-3-Chloro-2-propene-1-ol + NAD+ <=> trans-3-Chloroallyl aldehyde + NADH + H+ (R05233, EC 1.1.1.1). Catalysed by alcohol dehydrogenase: adhC (SH0373).
trans-3-Chloroallyl aldehyde => trans-3-Chloroacrylic acid. trans-3-Chloroallyl aldehyde + H2O <=> trans-3-Chloroacrylic acid + 2 H+ (R05237, EC 1.2.1.3). Catalysed by aldehyde dehydrogenase (NAD+): unnamed protein product, aldA.
cis-3-Chloro-2-propene-1-ol => cis-3-Chloroallyl aldehyde. cis-3-Chloro-2-propene-1-ol + NAD+ <=> cis-3-Chloroallyl aldehyde + NADH + H+ (R05234, EC 1.1.1.1). Catalysed by alcohol dehydrogenase: adhC.
cis-3-Chloroallyl aldehyde => cis-3-Chloroacrylic acid. cis-3-Chloroallyl aldehyde + H2O <=> cis-3-Chloroacrylic acid + 2 H+ (R05238, EC 1.2.1.3). Catalysed by aldehyde dehydrogenase (NAD+): unnamed protein product, aldA.

This pathway is Chloroalkane and chloroalkene degradation - Staphylococcus haemolyticus JCSC1435.
KEGG pathway sha00625
Class: Metabolism > Xenobiotics biodegradation and metabolism
